Organism: Utricularia gibba
Source: MapMan bin assignment (PLAZA 5.0)

Genes assigned to this bin (1):
- unitig_746.g26888

MapMan bin: Cell cycle organisation > cytokinesis > phragmoplast microtubule organization > microtubule-based motor protein (Kinesin-10)
Identifier: 13.4.3.4
Parent bin: Cell cycle organisation > cytokinesis > phragmoplast microtubule organization
